Organism: Davidia involucrata
Source: MapMan bin assignment (PLAZA 5.0)

Endoplasmic reticulum (16):
Dinv07205, Dinv08710, Dinv11776, Dinv15070, Dinv21345, Dinv21534, Dinv24424, Dinv26639, Dinv26641, Dinv27296, Dinv30490, Dinv30871, Dinv31164, Dinv32746, Dinv32784, Dinv41717

Chloroplast (4):
Dinv23619, Dinv31833, Dinv40154, Dinv42154

Mitochondrion (3):
Dinv01916, Dinv42222, Dinv15795

Apoplast (3):
Dinv09244, Dinv16191, Dinv05883

MapMan bin: Protein modification > cysteine disulfide formation
Identifier: 18.12
Parent bin: Protein modification
Child terms with annotated genes: Protein modification > cysteine disulfide formation > endoplasmic reticulum (16); Protein modification > cysteine disulfide formation > chloroplast (4); Protein modification > cysteine disulfide formation > mitochondrion (3); Protein modification > cysteine disulfide formation > apoplast (3)
